Organism: Zoysia japonica ssp. nagirizaki
Source: MapMan bin assignment (PLAZA 5.0)

Genes assigned to this bin (3):
- Zjn_sc00135.1.g00570.1.sm.mkhc
- Zjn_sc00045.1.g02670.1.sm.mkhc
- Zjn_sc00008.1.g03860.1.am.mkhc

MapMan bin: Protein modification > phosphorylation > protein serine/threonine phosphatase superfamily > PPM/PP2C Mn/Mg-dependent phosphatase families > clade I phosphatase
Identifier: 18.4.25.2.9
Parent bin: Protein modification > phosphorylation > protein serine/threonine phosphatase superfamily > PPM/PP2C Mn/Mg-dependent phosphatase families
